Cell wall organisation > hemicellulose > xyloglucan > biosynthesis > 1,2-alpha-fucosyltransferase (FUT)
Glycine max, MapMan bin assignment (MapMan store resource 533)

Identifier: 21.2.1.1.4
Parent bin: Cell wall organisation > hemicellulose > xyloglucan > biosynthesis

Genes assigned to this bin (10):
glyma.08g219400, glyma.13g370400, glyma.17g101600, LOC100775878, LOC100787812, LOC100799776, LOC100800258, LOC100803305, LOC100809919, LOC100818288
